Organism: Actinidia chinensis
Source: MapMan bin assignment (PLAZA 5.0)

Genes assigned to this bin (2):
- Actinidia12601
- Actinidia37024

MapMan bin: Coenzyme metabolism > phylloquinone biosynthesis > salvage phytyl-diphosphate biosynthesis > phytyl-phosphate kinase (VTE6)
Identifier: 7.14.1.1
Parent bin: Coenzyme metabolism > phylloquinone biosynthesis > salvage phytyl-diphosphate biosynthesis
